Pyruvate fermentation in Parolsenella catena

Class: Fermentation. Proteins placed by automatic annotation (unreviewed entries).

Sub-pathway: formate from pyruvate
Step 1 of 1: formate C-acetyltransferase (EC 2.3.1.54). Genes: pflD_2 (Pcatena_14030, A0A3G9K2U1)
  formate + acetyl-CoA = pyruvate + CoA [RHEA:11844]
